Gut microbiome atlas model msp_1786: Peptidoglycan biosynthesis
Organism: unclassified Leptotrichia (metagenomic species pangenome msp_1786)
8 reactions.
The model file names no subsystems; reactions are grouped by the subsystem or pathway that their identifiers have in BiGG, VMH, KEGG or MetaCyc, so a group may be only a fragment of its pathway.

1. UDP-N-acetylmuramoyl-L-alanyl-D-glutamyl-L-lysine:alanyl-D-alanine (rxn03140), EC 6.3.2.10
   ATP + Ala-Ala + UDP-N-acetylmuramoyl-L-alanyl-D-glutamyl-L-lysine → ADP + Phosphate + H+ + UDP-N-acetylmuramoyl-L-alanyl-D-glutamyl-L-lysyl-D-alanyl-D-alanine  (cytosol)

2. UDP-N-acetylmuramoyl-L-alanyl-D-glutamyl-L-lysine:alanyl-D-alanine (rxn03141), EC 6.3.2.10
   ATP + Ala-Ala + UDP-N-acetylmuramoyl-L-alanyl-gamma-D-glutamyl-L-lysine → ADP + Phosphate + H+ + UDPMurAc(oyl-L-Ala-D-gamma-Glu-L-Lys-D-Ala-D-Ala)  (cytosol)

3. UDPMurAc(oyl-L-Ala-D-gamma-Glu-L-Lys-D-Ala-D-Ala):undecaprenyl- (rxn03903), EC 2.7.8.13
   Undecaprenylphosphate + UDPMurAc(oyl-L-Ala-D-gamma-Glu-L-Lys-D-Ala-D-Ala) ⇌ UMP + MurAc(oyl-L-Ala-D-gamma-Glu-L-Lys-D-Ala-D-Ala)-diphospho- undecaprenol  (cytosol)

4. UDPMurAc(oyl-L-Ala-D-gamma-Glu-L-Lys-D-Ala-D-Ala):undecaprenyl- (rxn03904), EC 2.7.8.13
   Undecaprenylphosphate + UDP-N-acetylmuramoyl-L-alanyl-D-glutamyl-6-carboxy-L-lysyl-D-alanyl- D-alanine ⇌ UMP + Undecaprenyl-diphospho-N-acetylmuramoyl-L-alanyl-D-glutamyl-meso-2-6-diaminopimeloyl-D-alanyl-D-alanine  (cytosol)

5. UDP-N-acetylglucosamine-N-acetylmuramyl-(pentapeptide)pyrophosphoryl-undecaprenol N-acetylglucosamine transferase (rxn03408), EC 2.4.1.227
   UDP-N-acetylglucosamine + Undecaprenyl-diphospho-N-acetylmuramoyl-L-alanyl-D-glutamyl-meso-2-6-diaminopimeloyl-D-alanyl-D-alanine ⇌ UDP + Undecaprenyl-diphospho-N-acetylmuramoyl--N-acetylglucosamine-L-ala-D-glu-meso-2-6-diaminopimeloyl-D-ala-D-ala  (cytosol)

6. UDP-N-acetylglucosamine-N-acetylmuramyl-(pentapeptide)pyrophosphoryl-undecaprenol N-acetylglucosamine transferase (rxn03933), EC 2.4.1.227
   UDP-N-acetylglucosamine + MurAc(oyl-L-Ala-D-gamma-Glu-L-Lys-D-Ala-D-Ala)-diphospho- undecaprenol ⇌ UDP + Undecaprenyl-diphospho-N-acetylmuramoyl-(N-acetylglucosamine)-L-alanyl-gamma-D-glutamyl-L-lysyl-D-alanyl-D-alanine  (cytosol)

7. Undecaprenyl-diphospho-N-acetylmuramoyl-(N-acetylglucosamine)- (rxn03407), EC 6.3.1.2
   ATP + NH3 + Undecaprenyl-diphospho-N-acetylmuramoyl-(N-acetylglucosamine)-L-alanyl-gamma-D-glutamyl-L-lysyl-D-alanyl-D-alanine → ADP + Phosphate + H+ + Undecaprenyl-diphospho-N-acetylmuramoyl-(N-acetylglucosamine)-L-alanyl-D-isoglutaminyl-L-lysyl-D-alanyl-D-alanine  (cytosol)

8. Undecaprenyl-diphosphate phosphohydrolase (rxn03901), EC 3.6.1.27
   H2O + Bactoprenyl diphosphate → Phosphate + H+ + Undecaprenylphosphate  (cytosol)